Bile acid biosynthesis in Bucco capensis

Class: Lipid metabolism. Proteins placed by automatic annotation (unreviewed entries).

Other members. Genes: Cyp7a1 (BUCCAP_R01227, A0A7K9IB50)
